A KEGG organism pathway
Organism: Candidatus Blochmanniella vafra (Prokaryotes > Bacteria > Enterobacteria > Blochmanniella)
Projected from a reference pathway through KEGG orthologs, so not all of it need apply to this organism.

Reaction sequence 1 (genes listed for only part of it)
(1) D-Ribulose 5-phosphate + Formaldehyde => D-arabino-Hex-3-ulose 6-phosphate. Reaction R05338. No gene is listed for this step.
(2) D-arabino-Hex-3-ulose 6-phosphate => D-Fructose 6-phosphate. Reaction R05339. No gene is listed for this step.
(3) D-Fructose 6-phosphate => D-Fructose 1,6-bisphosphate. ATP + D-Fructose 6-phosphate <=> ADP + D-Fructose 1,6-bisphosphate (R00756, EC 2.7.1.11). Catalysed by 6-phosphofructokinase 1: pfkA (BVAF_605).
(4) D-Fructose 1,6-bisphosphate <=> D-Glyceraldehyde 3-phosphate. D-Fructose 1,6-bisphosphate <=> Glycerone phosphate + D-Glyceraldehyde 3-phosphate (R01068, EC 4.1.2.13). Catalysed by fructose-bisphosphate aldolase, class II: fbaA (BVAF_257).

Further reactions
  Glycine => L-Serine. 5,10-Methylenetetrahydrofolate + Glycine + H2O <=> Tetrahydrofolate + L-Serine (R00945, EC 2.1.2.1). Catalysed by glycine hydroxymethyltransferase: glyA (BVAF_538).
  2-Phospho-D-glycerate <=> Phosphoenolpyruvate. 2-Phospho-D-glycerate <=> Phosphoenolpyruvate + H2O (R00658, EC 4.2.1.11). Catalysed by enolase 1/2/3: eno (BVAF_158).
  3-Phosphonooxypyruvate => O-Phospho-L-serine. O-Phospho-L-serine + 2-Oxoglutarate <=> 3-Phosphonooxypyruvate + L-Glutamate (R04173, EC 2.6.1.52). Catalysed by phosphoserine aminotransferase: serC (BVAF_386).
  L-Serine => 5,10-Methylenetetrahydromethanopterin. L-Serine + 5,6,7,8-Tetrahydromethanopterin <=> 5,10-Methylenetetrahydromethanopterin + Glycine + H2O (R09099, EC 2.1.2.1). Catalysed by glycine hydroxymethyltransferase: glyA.
  2-Phospho-D-glycerate <=> 3-Phospho-D-glycerate (R01518, EC 5.4.2.11). Catalysed by 2,3-bisphosphoglycerate-dependent phosphoglycerate mutase: gpmA (BVAF_344).

Name of this pathway: Methane metabolism - Candidatus Blochmanniella vafra
KEGG pathway bva00680
Class: Metabolism > Energy metabolism

Methane is metabolized principally by methanotrophs and methanogens in the global carbon cycle. Methanotrophs consume methane as the only source of carbon, while methanogens produce methane as a metabolic byproduct. Methylotrophs, which are microorganisms that can obtain energy for growth by oxidizing one-carbon compounds, such as methanol and methane, are situated between methanotrophs and methanogens. Methanogens can obtain energy for growth by converting a limited number of substrates to methane under anaerobic conditions. Three types of methanogenic pathways are known: CO2 to methane, methanol to methane, and acetate to methane. Methanogens use 2-mercaptoethanesulfonate (CoM; coenzyme M) as the terminal methyl carrier in methanogenesis and have four enzymes for CoM biosynthesis. Coenzyme B-Coenzyme M heterodisulfide reductase (Hdr), requiring for the final reaction steps of methanogenic pathway, is divided into two types: cytoplasmic HdrABC in most methanogens and membrane-bound HdrED in Methanosarcina species. In methanotrophs and methyltrophs methane is oxidized to form formaldehyde, which is at the diverging point for further oxidation to CO2 for energy source and assimilation for biosynthesis. There are three pathways that convert formaldehyde to C2 or C3 compounds: serine pathway, ribulose monophosphate pathway, and xylulose monophosphate pathway. The first two pathways are found in prokaryotes and the third is found in yeast. As a special case of methylotrophs, various amines can be used as carbon sources in trimethylamine metabolism.
